Chromatin organisation > nucleosome remodeling > ISWI chromatin remodeling complexes > ISWI-CRA complex
Citrus clementina, MapMan bin assignment (PLAZA 5.0)

Identifier: 12.4.2.3
Parent bin: Chromatin organisation > nucleosome remodeling > ISWI chromatin remodeling complexes
Child terms with annotated genes: Chromatin organisation > nucleosome remodeling > ISWI chromatin remodeling complexes > ISWI-CRA complex > component RINGLET/RLT (3); Chromatin organisation > nucleosome remodeling > ISWI chromatin remodeling complexes > ISWI-CRA complex > component ARID5 (1); Chromatin organisation > nucleosome remodeling > ISWI chromatin remodeling complexes > ISWI-CRA complex > component FHA (1)

Chromatin organisation > nucleosome remodeling > ISWI chromatin remodeling complexes > ISWI-CRA complex > component RINGLET/RLT (3):
Ciclev10015005m.g, LOC18051613, LOC18051836

Chromatin organisation > nucleosome remodeling > ISWI chromatin remodeling complexes > ISWI-CRA complex > component ARID5 (1):
- LOC18054738 (AT-rich interactive domain-containing protein 4)

Chromatin organisation > nucleosome remodeling > ISWI chromatin remodeling complexes > ISWI-CRA complex > component FHA (1):
LOC18049187
